A KEGG organism pathway
Organism: Ochotona princeps (American pika) (Eukaryotes > Animals > Mammals > Lagomorpha)
Derived from the reference map by orthology, which does not show that the pathway is active here.

## Interactions and regulation (reference wiring, genes placed by orthology)
Retinoate/9-cis-Retinoic acid has lost its interaction with the complex of RXRA/RXRB/RXRG + RARB.
BCL2 inhibits BAX.
TP53 has lost its interaction with CDKN1A, GADD45B/GADD45A/GADD45G, BAX, BAK1, DDB2 and POLK.
101519014 [CYC] group (101519014 [CYC], 101526617 [CYC], 101527226 [CYC], 105941493 [CYC], 105941968 [CYC]) has lost its interaction with CASP9.
CASP9 has lost its interaction with CASP3.
APAF1 has lost its interaction with CASP9.
E2F1/E2F2/E2F3 dissociates from RB1.
The complex of MAX + MYC induces expression of the complex of CDK4/CDK6 + CCND1 and CKS1B/CKS2/101532858 [CKS1].
The complex of MAX + MYC inhibits ZBTB17.
ZBTB17 induces expression of CDKN2B.
CDKN2B inhibits the complex of CDK4/CDK6 + CCND1.
The complex of CDK4/CDK6 + CCND1 phosphorylates RB1.
CKS1B/CKS2/101532858 [CKS1] activates SKP2.
SKP2 inhibits CDKN1B.
CDKN1B inhibits the complex of CCNE2/CCNE1/101522364 [CCNE] + CDK2.
The complex of CCNE2/CCNE1/101522364 [CCNE] + CDK2 phosphorylates RB1.
LAMC1 group (LAMC1, LAMA1, LAMA2, FN1, COL4A3, COL4A4, COL4A2, COL4A1, COL4A6, COL4A5, LAMA3, LAMA5, LAMA4, LAMB2, LAMB3, LAMC2, LAMC3, 101531703 [LAMB1], 118758092 [LAMA3_5]) activates the complex of ITGB1/101532669 [ITGB1] + ITGA2B group (ITGA2B, ITGA2, ITGA3, ITGA6, ITGAV).
The complex of ITGB1/101532669 [ITGB1] + ITGA2B group activates PTK2.
PTK2 activates PIK3CA group (PIK3CA, PIK3CB, PIK3CD, PIK3R1, PIK3R3, PIK3R2).
PIK3CA group is linked to AKT1/AKT3/AKT2 via Phosphatidylinositol-3,4,5-trisphosphate.
AKT1/AKT3/AKT2 activates CHUK/IKBKB/IKBKG by phosphorylation.
CHUK/IKBKB/IKBKG phosphorylates NFKBIA.
NFKBIA dissociates from NFKB1/RELA.
NFKB1/RELA induces expression of CCND1, BIRC2/BIRC3/XIAP, BCL2L1, TRAF1 group (TRAF1, TRAF2, TRAF3, TRAF6, TRAF4, TRAF5), PTGS2 and NOS2.
PTEN has lost its interaction with Phosphatidylinositol-3,4,5-trisphosphate.

## Genes
PIK3CA (101519449): phosphatidylinositol 4,5-bisphosphate 3-kinase catalytic subunit alpha isoform [K00922; EC 2.7.1.153]
PIK3CB (101533024): phosphatidylinositol 4,5-bisphosphate 3-kinase catalytic subunit beta isoform [K00922; EC 2.7.1.153]
PIK3CD (101533851): phosphatidylinositol 4,5-bisphosphate 3-kinase catalytic subunit delta isoform isoform X3 [K00922; EC 2.7.1.153]
PTEN (101529935): phosphatidylinositol 3,4,5-trisphosphate 3-phosphatase and dual-specificity protein phosphatase PTEN [K01110; EC 3.1.3.16, 3.1.3.48, 3.1.3.67]
FHIT (101531165): bis(5'-adenosyl)-triphosphatase [K01522; EC 3.6.1.29]
APAF1 (101517311): LOW QUALITY PROTEIN: apoptotic protease-activating factor 1 [K02084]
CDK4 (101530437): cyclin-dependent kinase 4 [K02089; EC 2.7.11.22]
CDK6 (101530682): cyclin-dependent kinase 6 [K02091; EC 2.7.11.22]
BAX (101517703): apoptosis regulator BAX [K02159]
BCL2 (101517543): apoptosis regulator Bcl-2 [K02161]
CASP3 (101531640): caspase-3 isoform X1 [K02187; EC 3.4.22.56]
CDK2 (101516195): cyclin-dependent kinase 2 isoform X1 [K02206; EC 2.7.11.22]
CKS1B (101529545): cyclin-dependent kinases regulatory subunit 1 [K02219]
101532858: cyclin-dependent kinases regulatory subunit 1-like [K02219]
CKS2 (105941593): cyclin-dependent kinases regulatory subunit 2 [K02219]
NFKB1 (101531611): LOW QUALITY PROTEIN: nuclear factor NF-kappa-B p105 subunit [K02580]
PIK3R1 (101517982): phosphatidylinositol 3-kinase regulatory subunit alpha isoform X1 [K02649]
PIK3R3 (101528030): phosphatidylinositol 3-kinase regulatory subunit gamma isoform X1 [K02649]
PIK3R2 (101532354): phosphatidylinositol 3-kinase regulatory subunit beta [K02649]
TRAF1 (101532077): TNF receptor-associated factor 1 [K03172]
TRAF2 (101527835): TNF receptor-associated factor 2 isoform X2 [K03173; EC 2.3.2.27]
TRAF3 (101522714): TNF receptor-associated factor 3 isoform X1 [K03174]
TRAF6 (101518298): TNF receptor-associated factor 6 [K03175; EC 2.3.2.27]
POLK (101528874): DNA polymerase kappa [K03511; EC 2.7.7.7]
SKP2 (101531086): S-phase kinase-associated protein 2 isoform X1 [K03875]
MYC (101522285): myc proto-oncogene protein [K04377]
CASP9 (101526499): caspase-9 [K04399; EC 3.4.22.62]
GADD45B (101516300): growth arrest and DNA damage-inducible protein GADD45 beta [K04402]
GADD45A (101519285): growth arrest and DNA damage-inducible protein GADD45 alpha isoform X1 [K04402]
GADD45G (101521693): growth arrest and DNA damage-inducible protein GADD45 gamma [K04402]
TP53 (101528346): cellular tumor antigen p53 [K04451]
MAX (101524869): protein max isoform X1 [K04453]
AKT1 (101519021): RAC-alpha serine/threonine-protein kinase [K04456; EC 2.7.11.1]
AKT3 (101525801): RAC-gamma serine/threonine-protein kinase isoform X1 [K04456; EC 2.7.11.1]
AKT2 (101533296): RAC-beta serine/threonine-protein kinase [K04456; EC 2.7.11.1]
CHUK (101536073): inhibitor of nuclear factor kappa-B kinase subunit alpha [K04467; EC 2.7.11.10]
CCND1 (101531631): G1/S-specific cyclin-D1 isoform X2 [K04503]
BCL2L1 (101518143): bcl-2-like protein 1 [K04570]
CDKN2B (101527626): cyclin-dependent kinase 4 inhibitor B [K04685]
XIAP (101530290): E3 ubiquitin-protein ligase XIAP [K04725; EC 2.3.2.27]
NFKBIA (101536420): NF-kappa-B inhibitor alpha [K04734]
RELA (101530066): transcription factor p65 [K04735]
LAMC1 (101523409): laminin subunit gamma-1 [K05635]
101531703: laminin, beta 1 [K05636]
LAMA1 (101521451): laminin subunit alpha-1 [K05637]
LAMA2 (101523287): laminin subunit alpha-2 [K05637]
FN1 (101524206): fibronectin isoform X1 [K05717]
ITGB1 (101516514): integrin beta-1 [K05719]
101532669: LOW QUALITY PROTEIN: integrin beta-1-like [K05719]
PTK2 (101527700): focal adhesion kinase 1 isoform X21 [K05725; EC 2.7.10.2]
COL4A3 (101526036): collagen alpha-3(IV) chain [K06237]
COL4A4 (101526282): collagen alpha-4(IV) chain [K06237]
COL4A2 (101526619): collagen alpha-2(IV) chain [K06237]
COL4A1 (101526852): collagen alpha-1(IV) chain [K06237]
COL4A6 (101527820): collagen alpha-6(IV) chain [K06237]
COL4A5 (101528071): collagen alpha-5(IV) chain [K06237]
LAMA3 (101516330): laminin subunit alpha-3 isoform X1 [K06240]
LAMA5 (101533176): laminin subunit alpha-5 [K06240]
118758092: laminin, alpha 3/5 [K06240]
LAMA4 (101516087): laminin subunit alpha-4 isoform X1 [K06241]
LAMB2 (101523913): laminin subunit beta-2 [K06243]
LAMB3 (101527612): laminin subunit beta-3 [K06244]
LAMC2 (101523170): laminin subunit gamma-2 [K06246]
LAMC3 (101523632): laminin subunit gamma-3 [K06247]
ITGA2B (101520786): integrin alpha-IIb [K06476]
ITGA2 (101526149): integrin alpha-2 [K06481]
ITGA3 (101530218): integrin alpha-3 isoform X1 [K06482]
ITGA6 (101530070): integrin alpha-6 isoform X1 [K06485]
ITGAV (101535157): integrin alpha-V [K06487]
RB1 (101517612): retinoblastoma-associated protein [K06618]
E2F3 (101536117): transcription factor E2F3 [K06620]
CDKN1B (101522654): cyclin-dependent kinase inhibitor 1B [K06624]
CDKN1A (101522490): cyclin-dependent kinase inhibitor 1 [K06625]
CCNE2 (101520975): G1/S-specific cyclin-E2 [K06626]
101522364: G1/S-specific cyclin-E2-like [K06626]
CCNE1 (101524825): G1/S-specific cyclin-E1 [K06626]
IKBKB (101517015): inhibitor of nuclear factor kappa-B kinase subunit beta isoform X1 [K07209; EC 2.7.11.10]
IKBKG (101535976): NF-kappa-B essential modulator [K07210]
RXRA (101530642): retinoic acid receptor RXR-alpha isoform X2 [K08524]
RXRB (101533583): retinoic acid receptor RXR-beta isoform X1 [K08525]
RXRG (101523534): retinoic acid receptor RXR-gamma [K08526]
RARB (101519044): retinoic acid receptor beta isoform X2 [K08528]
101519014: cytochrome c [K08738]
101526617: cytochrome c [K08738]
101527226: cytochrome c [K08738]
105941493: cytochrome c [K08738]
105941968: cytochrome c [K08738]
E2F2 (101528728): transcription factor E2F2 [K09389]
TRAF4 (101519553): TNF receptor-associated factor 4 [K09848]
TRAF5 (101524603): TNF receptor-associated factor 5 isoform X2 [K09849]
DDB2 (101527969): DNA damage-binding protein 2 [K10140]
ZBTB17 (101524259): zinc finger and BTB domain-containing protein 17 isoform X1 [K10500]
PTGS2 (101536557): prostaglandin G/H synthase 2 [K11987; EC 1.14.99.1]
NOS2 (101535394): nitric oxide synthase, inducible [K13241; EC 1.14.13.39]
BAK1 (101516199): bcl-2 homologous antagonist/killer [K14021]
BIRC2 (101526404): baculoviral IAP repeat-containing protein 2 [K16060]
BIRC3 (101529445): baculoviral IAP repeat-containing protein 3 [K16060]
E2F1 (101529862): transcription factor E2F1 [K17454]

Name of this pathway: Small cell lung cancer - Ochotona princeps (American pika)
KEGG pathway opi05222
Class: Human Diseases > Cancer: specific types

Lung cancer is a leading cause of cancer death among men and women in industrialized countries. Small cell lung carcinoma (SCLC) is a highly aggressive neoplasm, which accounts for approximately 25% of all lung cancer cases. Molecular mechanisms altered in SCLC include induced expression of oncogene, MYC, and loss of tumorsuppressor genes, such as p53, PTEN, RB, and FHIT. The overexpression of MYC proteins in SCLC is largely a result of gene amplification. Such overexpression leads to more rapid proliferation and loss of terminal differentiation. Mutation or deletion of p53 or PTEN can lead to more rapid proliferation and reduced apoptosis. The retinoblastoma gene RB1 encodes a nuclear phosphoprotein that helps to regulate cell-cycle progression. The fragile histidine triad gene FHIT encodes the enzyme diadenosine triphosphate hydrolase, which is thought to have an indirect role in proapoptosis and cell-cycle control.
